L-threonine biosynthesis in Fructilactobacillus lindneri DSM 20690 = JCM 11027

Class: Amino-acid biosynthesis. Proteins placed by automatic annotation (unreviewed entries).

Sub-pathway: L-threonine from L-aspartate
Step 1 of 5: aspartate kinase (EC 2.7.2.4). Genes: IV52_GL001170 (A0A0R2JMH0)
  L-aspartate + ATP = 4-phospho-L-aspartate + ADP [RHEA:23776]
Step 2 of 5: aspartate-semialdehyde dehydrogenase (EC 1.2.1.11). Genes: asd (IV52_GL001176, A0A0R2JRA7)
  L-aspartate 4-semialdehyde + phosphate + NADP(+) = 4-phospho-L-aspartate + NADPH + H(+) [RHEA:24284]
